# Mis12
Organism: Mus musculus (translated from human by orthology)
Identifier: Q9CY25
Protein name: Protein MIS12 homolog

Regulation collected from pathway and interaction resources:
E2f4 (Transcription factor E2F4) regulates transcription of Mis12 [HTRIdb, JASPAR, ReMap, DoRothEA confidence C; PMID 17531812]
Esr1 (Estrogen receptor) regulates transcription of Mis12 [HTRIdb; PMID 18414489]
Binding partners, no direction known: Cbx3 [HINT, HPRD; PMID 15502821, 33961781]; Cbx5 [HINT, HPRD; PMID 15502821, 20562864]; Dsn1 [HINT, HPRD, IntAct; PMID 23334297, 26496610, 27881301, 33961781, 35271311, 37398436, 38459127, 15502821]; Knl1 [HINT, HPRD, Lit-BM-17; PMID 23334297, 26496610, 35271311, 38459127, 15502821, 15371340, 20360068, 21199919]; Mis12 [HINT, HPRD; PMID 15502821, 27881301]; Ndc80 [HINT, HPRD; PMID 15502821, 26496610, 33961781, 35271311]; Nsl1 [HINT, HPRD, IntAct; PMID 26496610, 27881301, 33961781, 35271311, 37398436, 38459127, 15502821]; Pmf1 [HINT, HPRD, HuRI, IntAct; PMID 26496610, 27881301, 35271311, 37398436, 38459127, 15502821, 25416956, 32296183]; Zwint [HINT, HPRD, SPIKE; PMID 15502821, 26496610, 33961781, 35271311, 17145710]